Thiamine diphosphate biosynthesis in Cellvibrio mixtus

Class: Cofactor biosynthesis. Proteins placed by automatic annotation (unreviewed entries).

Sub-pathway: thiamine phosphate from 4-amino-2-methyl-5-diphosphomethylpyrimidine and 4-methyl-5-(2-phosphoethyl)-thiazole
Step 1 of 1: thiamine phosphate synthase (EC 2.5.1.3). Genes: thiE (CBP51_07665, A0A266QBY2)
  4-methyl-5-(2-phosphooxyethyl)-thiazole + 4-amino-2-methyl-5-(diphosphooxymethyl)pyrimidine + H(+) = thiamine phosphate + diphosphate [RHEA:22328]
  2-(2-carboxy-4-methylthiazol-5-yl)ethyl phosphate + 4-amino-2-methyl-5-(diphosphooxymethyl)pyrimidine + 2 H(+) = thiamine phosphate + CO2 + diphosphate [RHEA:47848]
  2-[(2R,5Z)-2-carboxy-4-methylthiazol-5(2H)-ylidene]ethyl phosphate + 4-amino-2-methyl-5-(diphosphooxymethyl)pyrimidine + 2 H(+) = thiamine phosphate + CO2 + diphosphate [RHEA:47844]

Sub-pathway: thiamine diphosphate from thiamine phosphate
Step 1 of 1: thiamine-phosphate kinase (EC 2.7.4.16). Genes: thiL (CBP51_04175, A0A266Q8M3)
  thiamine phosphate + ATP = thiamine diphosphate + ADP [RHEA:15913]

Not placed at a step:
Member: tRNA uracil 4-sulfurtransferase (EC 2.8.1.4). Genes: thiI (CBP51_09930, A0A266QBL2)
  [ThiI sulfur-carrier protein]-S-sulfanyl-L-cysteine + a uridine in tRNA + 2 reduced [2Fe-2S]-[ferredoxin] + ATP + H(+) = [ThiI sulfur-carrier protein]-L-cysteine + a 4-thiouridine in tRNA + 2 oxidized [2Fe-2S]-[ferredoxin] + AMP + diphosphate [RHEA:24176]
  [ThiS sulfur-carrier protein]-C-terminal Gly-Gly-AMP + S-sulfanyl-L-cysteinyl-[cysteine desulfurase] + AH2 = [ThiS sulfur-carrier protein]-C-terminal-Gly-aminoethanethioate + L-cysteinyl-[cysteine desulfurase] + A + AMP + 2 H(+) [RHEA:43340]
Member: phosphomethylpyrimidine synthase (EC 4.1.99.17). Genes: thiC (CBP51_14405, A0A266Q4V7)
  5-amino-1-(5-phospho-beta-D-ribosyl)imidazole + S-adenosyl-L-methionine = 4-amino-2-methyl-5-(phosphooxymethyl)pyrimidine + CO + 5'-deoxyadenosine + formate + L-methionine + 3 H(+) [RHEA:24840]
Member: thiazole synthase (EC 2.8.1.10). Genes: thiG (CBP51_02455, A0A266Q7Q1)
  [ThiS sulfur-carrier protein]-C-terminal-Gly-aminoethanethioate + 2-iminoacetate + 1-deoxy-D-xylulose 5-phosphate = [ThiS sulfur-carrier protein]-C-terminal Gly-Gly + 2-[(2R,5Z)-2-carboxy-4-methylthiazol-5(2H)-ylidene]ethyl phosphate + 2 H2O + H(+) [RHEA:26297]
Other members. Genes: CBP51_14400 (A0A266Q3F1)
